Organism: Sphingobium algorifonticola. Proteins placed by automatic annotation (unreviewed entries).

Member: 4-hydroxybenzoate polyprenyltransferase (EC 2.5.1.39). Genes: ubiA (ENE74_02385, A0A437JCL3)
  all-trans-octaprenyl diphosphate + 4-hydroxybenzoate = 4-hydroxy-3-(all-trans-octaprenyl)benzoate + diphosphate [RHEA:27782]
Member: 2-methoxy-6-polyprenyl-1,4-benzoquinol methylase (EC 2.1.1.201); demethylmenaquinone methyltransferase (EC 2.1.1.163). Genes: ubiE (ENE74_05855, A0A437J8H7)
  a 2-methoxy-6-(all-trans-polyprenyl)benzene-1,4-diol + S-adenosyl-L-methionine = a 5-methoxy-2-methyl-3-(all-trans-polyprenyl)benzene-1,4-diol + S-adenosyl-L-homocysteine + H(+) [RHEA:28286]
  a 2-demethylmenaquinol + S-adenosyl-L-methionine = a menaquinol + S-adenosyl-L-homocysteine + H(+) [RHEA:42640]
Member: 3-demethylubiquinol 3-O-methyltransferase (EC 2.1.1.64); 2-polyprenyl-6-hydroxyphenol methylase (EC 2.1.1.222). Genes: ubiG (ENE74_05710, A0A437J8Y2)
  a 3-demethylubiquinol + S-adenosyl-L-methionine = a ubiquinol + S-adenosyl-L-homocysteine + H(+) [RHEA:44380]
  a 3-(all-trans-polyprenyl)benzene-1,2-diol + S-adenosyl-L-methionine = a 2-methoxy-6-(all-trans-polyprenyl)phenol + S-adenosyl-L-homocysteine + H(+) [RHEA:31411]
Member: 3-demethoxyubiquinol 3-hydroxylase (EC 1.14.99.60). Genes: coq7 (ENE74_06320, A0A437J8T3)
  a 5-methoxy-2-methyl-3-(all-trans-polyprenyl)benzene-1,4-diol + AH2 + O2 = a 3-demethylubiquinol + A + H2O [RHEA:50908]
Other members. Genes: ubiB (ENE74_05845, A0A437J8G4), ENE74_02280 (A0A437JC13)

Pathway: ubiquinone biosynthesis (cofactor biosynthesis) in Sphingobium algorifonticola.
